L-lysine biosynthesis via DAP pathway in Chitinivibrio alkaliphilus ACht1

Class: Amino-acid biosynthesis. Proteins placed by automatic annotation (unreviewed entries).

Sub-pathway: (S)-tetrahydrodipicolinate from L-aspartate
Step 1 of 4: aspartate kinase (EC 2.7.2.4). Genes: CALK_0611 (U7D8X7)
  L-aspartate + ATP = 4-phospho-L-aspartate + ADP [RHEA:23776]
Step 2 of 4: aspartate-semialdehyde dehydrogenase (EC 1.2.1.11). Genes: asd (CALK_1157, U7D7M9)
  L-aspartate 4-semialdehyde + phosphate + NADP(+) = 4-phospho-L-aspartate + NADPH + H(+) [RHEA:24284]
Step 3 of 4: 4-hydroxy-tetrahydrodipicolinate synthase (EC 4.3.3.7). Genes: CALK_1645 (U7D4K5)
  L-aspartate 4-semialdehyde + pyruvate = (2S,4S)-4-hydroxy-2,3,4,5-tetrahydrodipicolinate + H2O + H(+) [RHEA:34171]

Sub-pathway: DL-2,6-diaminopimelate from (S)-tetrahydrodipicolinate
Step 1 of 1: diaminopimelate dehydrogenase (EC 1.4.1.16). Genes: CALK_0734 (U7DCU0)
  meso-2,6-diaminopimelate + NADP(+) + H2O = (S)-2-amino-6-oxoheptanedioate + NH4(+) + NADPH + H(+) [RHEA:13561]

Sub-pathway: LL-2,6-diaminopimelate from (S)-tetrahydrodipicolinate (aminotransferase route)
Step 1 of 1: LL-diaminopimelate aminotransferase (EC 2.6.1.83). Genes: CALK_1978 (U7D3U7)
  (2S,6S)-2,6-diaminopimelate + 2-oxoglutarate = (S)-2,3,4,5-tetrahydrodipicolinate + L-glutamate + H2O + H(+) [RHEA:23988]

Sub-pathway: DL-2,6-diaminopimelate from LL-2,6-diaminopimelate
Step 1 of 1: diaminopimelate epimerase (EC 5.1.1.7). Genes: dapF (CALK_0737, U7D8J4)
  (2S,6S)-2,6-diaminopimelate = meso-2,6-diaminopimelate [RHEA:15393]

Sub-pathway: L-lysine from DL-2,6-diaminopimelate
Step 1 of 1: diaminopimelate decarboxylase (EC 4.1.1.20). Genes: lysA (CALK_0086, U7DA78)
  meso-2,6-diaminopimelate + H(+) = L-lysine + CO2 [RHEA:15101]
